Transport, periplasmatic in Prevotella enoeca JCM 12259
Subsystem of AGORA2 Prevotella enoeca JCM 12259, a genome-scale metabolic model of Prevotella enoeca JCM 12259, version 2.01. It holds 173 reactions.
Reactions are grouped by the subsystem they have in other AGORA2 strains.

- meso-2,6-Diaminoheptanedioate [extracellular] <-> meso-2,6-Diaminoheptanedioate [periplasm]. meso-2,6-Diaminoheptanedioate diffusion extracellular to periplasm, no gene assigned.
- meso-2,6-Diaminoheptanedioate [periplasm] + H+ [periplasm] <-> meso-2,6-Diaminoheptanedioate [cytoplasm] + H+ [cytoplasm]. meso-2,6-Diaminoheptanedioate transport via proton symport, reversible, periplasmatic, no gene assigned.
- 2-Demethylmenaquinone 8 [extracellular] <-> 2-Demethylmenaquinone 8 [periplasm]. 2-Demethylmenaquinone 8 diffusion extracellular to periplasm, no gene assigned.
- 2-Demethylmenaquinone 8 [periplasm] + ATP [cytoplasm] + H2O [cytoplasm] -> 2-Demethylmenaquinone 8 [cytoplasm] + ADP [cytoplasm] + H+ [cytoplasm] + phosphate [cytoplasm]. 2-Demethylmenaquinone 8 uptake via ABC transporter, periplasmatic, no gene assigned.
- 4-Aminobenzoate [extracellular] <-> 4-Aminobenzoate [periplasm]. 4-Aminobenzoate diffusion extracellular to periplasm, no gene assigned.
- 4-Aminobenzoate [periplasm] + H+ [periplasm] -> 4-Aminobenzoate [cytoplasm] + H+ [cytoplasm]. 4-aminobenzoic acid transport via proton symport, periplasmatic, no gene assigned.
- Acetate [extracellular] <-> Acetate [periplasm]. acetate diffusion extracellular to periplasm, no gene assigned.
- Acetate [periplasm] <-> Acetate [cytoplasm]. acetate transporter, periplasmatic, no gene assigned.
- Adenosine [extracellular] <-> Adenosine [periplasm]. Adenosine diffusion extracellular to periplasm, no gene assigned.
- Adenosine [periplasm] + H+ [periplasm] <-> Adenosine [cytoplasm] + H+ [cytoplasm]. Adenosine Transport Cnt3, periplasmatic, no gene assigned.
- Adenosylcobalamin [extracellular] <-> Adenosylcobalamin [periplasm]. Adenosylcobalamin diffusion extracellular to periplasm, no gene assigned.
- Adenosylcobalamin [periplasm] + ATP [cytoplasm] + H2O [cytoplasm] -> Adenosylcobalamin [cytoplasm] + ADP [cytoplasm] + H+ [cytoplasm] + phosphate [cytoplasm]. Adenosylcobalamin transport via ABC system, periplasmatic, no gene assigned.
- L-alanine [extracellular] <-> L-alanine [periplasm]. L-alanine diffusion extracellular to periplasm, no gene assigned.
- L-alanine [periplasm] + H+ [periplasm] <-> L-alanine [cytoplasm] + H+ [cytoplasm]. L-Alanine Reversible Transport via Proton Symport, periplasmatic, no gene assigned.
- L-arginine [extracellular] <-> L-arginine [periplasm]. L-arginine diffusion extracellular to periplasm, no gene assigned.
- L-arginine [periplasm] + H+ [periplasm] -> L-arginine [cytoplasm] + H+ [cytoplasm]. L arginine transport in via proton symport, periplasmatic, no gene assigned.
- L-asparagine [extracellular] <-> L-asparagine [periplasm]. L-asparagine diffusion extracellular to periplasm, no gene assigned.
- L-asparagine [periplasm] + H+ [periplasm] <-> L-asparagine [cytoplasm] + H+ [cytoplasm]. L-asparagine reversible transport via proton symport, periplasmatic, no gene assigned.
- calcium(2+) [extracellular] <-> calcium(2+) [periplasm]. calcium(2+) diffusion extracellular to periplasm (EC 3.6.3.8), no gene assigned.
- calcium(2+) [periplasm] + H+ [cytoplasm] -> calcium(2+) [cytoplasm] + H+ [periplasm]. Calcium transport via proton antiport, irreversible, periplasmatic, no gene assigned.
- Cob(I)alamin [extracellular] <-> Cob(I)alamin [periplasm]. Cob(I)alamin diffusion extracellular to periplasm, no gene assigned.
- ATP [cytoplasm] + Cob(I)alamin [periplasm] + H2O [cytoplasm] -> ADP [cytoplasm] + Cob(I)alamin [cytoplasm] + H+ [cytoplasm] + phosphate [cytoplasm]. Cob(1)alamin transport via ABC system, periplasmatic (EC 3.6.3.33), no gene assigned.
- Cob(II)alamin [extracellular] <-> Cob(II)alamin [periplasm]. Cob(II)alamin diffusion extracellular to periplasm, no gene assigned.
- ATP [cytoplasm] + Cob(II)alamin [periplasm] + H2O [cytoplasm] -> ADP [cytoplasm] + Cob(II)alamin [cytoplasm] + H+ [cytoplasm] + phosphate [cytoplasm]. Cob(II)alamin transport via ABC system, periplasmatic, no gene assigned.
- ATP [cytoplasm] + Cadmium [cytoplasm] + H2O [cytoplasm] -> ADP [cytoplasm] + Cadmium [periplasm] + H+ [cytoplasm] + phosphate [cytoplasm]. cadmium transport out via ABC system, periplasmatic, no gene assigned.
- Cadmium [extracellular] <-> Cadmium [periplasm]. Cadmium diffusion extracellular to periplasm, no gene assigned.
- L-cysteinylglycine [extracellular] <-> L-cysteinylglycine [periplasm]. L-cysteinylglycine diffusion extracellular to periplasm, no gene assigned.
- L-cysteinylglycine [periplasm] + 2 H+ [periplasm] -> L-cysteinylglycine [cytoplasm] + 2 H+ [cytoplasm]. Cys-Gly Transport in via Proton Symport, periplasmatic, no gene assigned.
- Choline sulfate [extracellular] <-> Choline sulfate [periplasm]. Choline sulfate diffusion extracellular to periplasm, no gene assigned.
- ATP [cytoplasm] + Choline sulfate [periplasm] + H2O [cytoplasm] -> ADP [cytoplasm] + Choline sulfate [cytoplasm] + H+ [cytoplasm] + phosphate [cytoplasm]. Choline ABC transport, periplasmatic, no gene assigned.
- Choline [extracellular] <-> Choline [periplasm]. Choline diffusion extracellular to periplasm, no gene assigned.
- ATP [cytoplasm] + Choline [periplasm] + H2O [cytoplasm] -> ADP [cytoplasm] + Choline [cytoplasm] + H+ [cytoplasm] + phosphate [cytoplasm]. choline transport via ABC system, periplasmatic, no gene assigned.
- Chloride [extracellular] <-> Chloride [periplasm]. Chloride diffusion extracellular to periplasm, no gene assigned.
- Chloride [periplasm] <-> Chloride [cytoplasm]. Major Facilitator(MFS) TCDB:2.A.1.14.6, periplasmatic, no gene assigned.
- CO2 [extracellular] <-> CO2 [periplasm]. carbon dioxide diffusion extracellular to periplasm, no gene assigned.
- CO2 [periplasm] <-> CO2 [cytoplasm]. CO2 Transporter via Diffusion, periplasmatic, no gene assigned.
- Co2+ [extracellular] <-> Co2+ [periplasm]. Co2+ diffusion extracellular to periplasm, no gene assigned.
- Co2+ [cytoplasm] <-> Co2+ [periplasm]. cobalt transport in/out via permease (no H+), periplasmatic, no gene assigned.
- L-Carnitine [extracellular] <-> L-Carnitine [periplasm]. L-Carnitine diffusion extracellular to periplasm, no gene assigned.
- ATP [cytoplasm] + L-Carnitine [periplasm] + H2O [cytoplasm] -> ADP [cytoplasm] + L-Carnitine [cytoplasm] + H+ [cytoplasm] + phosphate [cytoplasm]. L-carnitine transport via ABC system, periplasmatic, no gene assigned.
- chromate [cytoplasm] + H+ [periplasm] <-> chromate [periplasm] + H+ [cytoplasm]. chromate transport out via proton antiport, periplasmatic, no gene assigned.
- chromate [extracellular] <-> chromate [periplasm]. chromate diffusion extracellular to periplasm, no gene assigned.
- cytosine [extracellular] <-> cytosine [periplasm]. cytosine diffusion extracellular to periplasm, no gene assigned.
- cytosine [periplasm] + H+ [periplasm] -> cytosine [cytoplasm] + H+ [cytoplasm]. cytosine transport in via proton symport, periplasmatic, no gene assigned.
- Cu2+ [extracellular] <-> Cu2+ [periplasm]. Cu2+ diffusion extracellular to periplasm, no gene assigned.
- ATP [cytoplasm] + Cu2+ [periplasm] + H2O [cytoplasm] -> ADP [cytoplasm] + Cu2+ [cytoplasm] + H+ [cytoplasm] + phosphate [cytoplasm]. Copper transport via ABC system, periplasmatic, no gene assigned.
- ATP [cytoplasm] + Cu2+ [cytoplasm] + H2O [cytoplasm] -> ADP [cytoplasm] + Cu2+ [periplasm] + H+ [cytoplasm] + phosphate [cytoplasm]. Copper export via ATPase, periplasmatic, no gene assigned.
- Cytidine [extracellular] <-> Cytidine [periplasm]. Cytidine diffusion extracellular to periplasm, no gene assigned.
- Cytidine [periplasm] + H+ [periplasm] <-> Cytidine [cytoplasm] + H+ [cytoplasm]. Cytidine Transport in via Proton Symport, Reversible, periplasmatic, no gene assigned.
- 2-deoxyadenosine [extracellular] <-> 2-deoxyadenosine [periplasm]. 2-deoxyadenosine diffusion extracellular to periplasm, no gene assigned.
- 2-deoxyadenosine [periplasm] + H+ [periplasm] <-> 2-deoxyadenosine [cytoplasm] + H+ [cytoplasm]. deoxyadenosine transport in via proton symport reversible, periplasmatic, no gene assigned.
- Deoxycytidine [extracellular] <-> Deoxycytidine [periplasm]. Deoxycytidine diffusion extracellular to periplasm, no gene assigned.
- Deoxycytidine [periplasm] + H+ [periplasm] <-> Deoxycytidine [cytoplasm] + H+ [cytoplasm]. deoxycytidine transport in via proton symport reversible, periplasmatic, no gene assigned.
- Deoxyguanosine [extracellular] <-> Deoxyguanosine [periplasm]. Deoxyguanosine diffusion extracellular to periplasm, no gene assigned.
- Deoxyguanosine [periplasm] + H+ [periplasm] -> Deoxyguanosine [cytoplasm] + H+ [cytoplasm]. deoxyguanosine transport in via proton symport, periplasmatic, no gene assigned.
- Deoxyinosine [extracellular] <-> Deoxyinosine [periplasm]. Deoxyinosine diffusion extracellular to periplasm, no gene assigned.
- Deoxyinosine [periplasm] + H+ [periplasm] -> Deoxyinosine [cytoplasm] + H+ [cytoplasm]. deoxyinosine transport in via proton symport, periplasmatic, no gene assigned.
- Deoxyuridine [extracellular] <-> Deoxyuridine [periplasm]. Deoxyuridine diffusion extracellular to periplasm, no gene assigned.
- Deoxyuridine [periplasm] + H+ [periplasm] -> Deoxyuridine [cytoplasm] + H+ [cytoplasm]. deoxyuridine transport in via proton symport, periplasmatic, no gene assigned.
- Fe2+ [extracellular] <-> Fe2+ [periplasm]. Fe2+ diffusion extracellular to periplasm, no gene assigned.
- ATP [cytoplasm] + Fe2+ [periplasm] + H2O [cytoplasm] -> ADP [cytoplasm] + Fe2+ [cytoplasm] + H+ [cytoplasm] + phosphate [cytoplasm]. iron (II) transport via ABC system, periplasmatic, no gene assigned.
- Fe3+ [extracellular] <-> Fe3+ [periplasm]. Fe3+ diffusion extracellular to periplasm, no gene assigned.
- ATP [cytoplasm] + Fe3+ [periplasm] + H2O [cytoplasm] -> ADP [cytoplasm] + Fe3+ [cytoplasm] + H+ [cytoplasm] + phosphate [cytoplasm]. iron (III) transport via ABC system, periplasmatic (EC 3.6.3.30), no gene assigned.
- Formate [extracellular] <-> Formate [periplasm]. Formate diffusion extracellular to periplasm, no gene assigned.
- Formate [periplasm] <-> Formate [cytoplasm]. formate transport via diffusion, periplasmatic, no gene assigned.
- D-Fructose [extracellular] <-> D-Fructose [periplasm]. D-Fructose diffusion extracellular to periplasm, no gene assigned.
- D-Fructose [periplasm] + H+ [periplasm] <-> D-Fructose [cytoplasm] + H+ [cytoplasm]. D-fructose transport in via proton symport reversible, periplasmatic, no gene assigned.
- Fumarate [extracellular] <-> Fumarate [periplasm]. Fumarate diffusion extracellular to periplasm, no gene assigned.
- Fumarate [periplasm] + H+ [periplasm] -> Fumarate [cytoplasm] + H+ [cytoplasm]. fumarate irreversible transport via symport, periplasmatic, no gene assigned.
- galactitol [extracellular] <-> galactitol [periplasm]. galactitol diffusion extracellular to periplasm, no gene assigned.
- galactitol [periplasm] + Phosphoenolpyruvate [cytoplasm] -> Galactitol 1-phosphate [cytoplasm] + Pyruvate [cytoplasm]. Galactitol transport via PEP:Pyr PTS, periplasmatic, no gene assigned.
- glycolaldehyde [extracellular] <-> glycolaldehyde [periplasm]. glycolaldehyde diffusion extracellular to periplasm, no gene assigned.
- glycolaldehyde [periplasm] <-> glycolaldehyde [cytoplasm]. Glycoaldehydye reversible transport, periplasmatic, no gene assigned.
- D-glucose [extracellular] <-> D-glucose [periplasm]. D-glucose diffusion extracellular to periplasm, no gene assigned.
- ATP [cytoplasm] + D-glucose [periplasm] + H2O [cytoplasm] -> ADP [cytoplasm] + D-glucose [cytoplasm] + H+ [cytoplasm] + phosphate [cytoplasm]. D-glucose transport via ABC system, periplasmatic (EC 3.6.3.17), no gene assigned.
- Glycerol [extracellular] <-> Glycerol [periplasm]. Glycerol diffusion extracellular to periplasm, no gene assigned.
- Glycerol [cytoplasm] <-> Glycerol [periplasm]. Glycerol Transport via Channel, periplasmatic, no gene assigned.
- glycogen, structure 2 (glycogenin-1,6-{7[1,4-Glc], 4[1,4-Glc]}) [extracellular] <-> glycogen, structure 2 (glycogenin-1,6-{7[1,4-Glc], 4[1,4-Glc]}) [periplasm]. glycogen, structure 2 (glycogenin-1,6-{7[1,4-Glc], 4[1,4-Glc]}) diffusion extracellular to periplasm, no gene assigned.
- glycogen, structure 4 (glycogenin-1,6-{2[1,4-Glc], [1,4-Glc]}) [extracellular] <-> glycogen, structure 4 (glycogenin-1,6-{2[1,4-Glc], [1,4-Glc]}) [periplasm]. glycogen, structure 4 (glycogenin-1,6-{2[1,4-Glc], [1,4-Glc]}) diffusion extracellular to periplasm, no gene assigned.
- glycogen, structure 5 (glycogenin-2[1,4-Glc]) [extracellular] <-> glycogen, structure 5 (glycogenin-2[1,4-Glc]) [periplasm]. glycogen, structure 5 (glycogenin-2[1,4-Glc]) diffusion extracellular to periplasm, no gene assigned.
- Guanosine [extracellular] <-> Guanosine [periplasm]. Guanosine diffusion extracellular to periplasm, no gene assigned.
- Guanosine [periplasm] + H+ [periplasm] <-> Guanosine [cytoplasm] + H+ [cytoplasm]. Guanosine Transport in via Proton Symport Reversible, periplasmatic, no gene assigned.
- Oxidized glutathione [extracellular] <-> Oxidized glutathione [periplasm]. Oxidized glutathione diffusion extracellular to periplasm, no gene assigned.
- Oxidized glutathione [periplasm] -> Oxidized glutathione [cytoplasm]. oxidized glutathione irreversible uniport, periplasmatic, no gene assigned.
- Guanine [extracellular] <-> Guanine [periplasm]. Guanine diffusion extracellular to periplasm, no gene assigned.
- Guanine [periplasm] + H+ [periplasm] -> Guanine [cytoplasm] + H+ [cytoplasm]. guanine transport in via proton symport, periplasmatic, no gene assigned.
- H2O [extracellular] <-> H2O [periplasm]. Water diffusion extracellular to periplasm, no gene assigned.
- H2O [periplasm] <-> H2O [cytoplasm]. H2O Transport via Diffusion, periplasmatic, no gene assigned.
- ATP [cytoplasm] + H2O [cytoplasm] + Hg2+ [cytoplasm] -> ADP [cytoplasm] + H+ [cytoplasm] + Hg2+ [periplasm] + phosphate [cytoplasm]. Mercury (Hg+2) ABC transporter, periplasmatic, no gene assigned.
- Hg2+ [extracellular] <-> Hg2+ [periplasm]. Hg2+ diffusion extracellular to periplasm, no gene assigned.
- L-histidine [extracellular] <-> L-histidine [periplasm]. L-histidine diffusion extracellular to periplasm, no gene assigned.
- H+ [periplasm] + L-histidine [periplasm] <-> H+ [cytoplasm] + L-histidine [cytoplasm]. L-histidine reversible transport via proton symport, periplasmatic, no gene assigned.
- Hypoxanthine [extracellular] <-> Hypoxanthine [periplasm]. Hypoxanthine diffusion extracellular to periplasm, no gene assigned.
- Hypoxanthine [periplasm] -> Hypoxanthine [cytoplasm]. Hypoxanthine transport irreversible, periplasmatic, no gene assigned.
- H+ [extracellular] <-> H+ [periplasm]. proton diffusion extracellular to periplasm, no gene assigned.
- L-isoleucine [extracellular] <-> L-isoleucine [periplasm]. L-isoleucine diffusion extracellular to periplasm, no gene assigned.
- ATP [cytoplasm] + H2O [cytoplasm] + L-isoleucine [periplasm] -> ADP [cytoplasm] + H+ [cytoplasm] + L-isoleucine [cytoplasm] + phosphate [cytoplasm]. L-isoleucine transport via ABC system, periplasmatic, no gene assigned.
- Inosine [extracellular] <-> Inosine [periplasm]. Inosine diffusion extracellular to periplasm, no gene assigned.
- H+ [periplasm] + Inosine [periplasm] <-> H+ [cytoplasm] + Inosine [cytoplasm]. Inosine Transport in via Proton Symport, Reversible, periplasmatic, no gene assigned.
- potassium [extracellular] <-> potassium [periplasm]. potassium diffusion extracellular to periplasm, no gene assigned.
- potassium [periplasm] <-> potassium [cytoplasm]. potassium transport via uniport reversible (facilitated diffusion), periplasmatic, no gene assigned.
- H+ [periplasm] + potassium [cytoplasm] -> H+ [cytoplasm] + potassium [periplasm]. potassium proton antiporter irreversible, periplasmatic, no gene assigned.
- Lactose [extracellular] <-> Lactose [periplasm]. Lactose diffusion extracellular to periplasm, no gene assigned.
- ATP [cytoplasm] + H2O [cytoplasm] + Lactose [periplasm] -> ADP [cytoplasm] + H+ [cytoplasm] + Lactose [cytoplasm] + phosphate [cytoplasm]. lactose transport via ABC system (import), periplasmatic, no gene assigned.
- L-leucine [extracellular] <-> L-leucine [periplasm]. L-leucine diffusion extracellular to periplasm, no gene assigned.
- H+ [periplasm] + L-leucine [periplasm] <-> H+ [cytoplasm] + L-leucine [cytoplasm]. L-leucine reversible transport via proton symport, periplasmatic, no gene assigned.
- L-lysine [extracellular] <-> L-lysine [periplasm]. L-lysine diffusion extracellular to periplasm, no gene assigned.
- H+ [periplasm] + L-lysine [cytoplasm] <-> H+ [cytoplasm] + L-lysine [periplasm]. L-lysine transport out via proton antiport reversible, periplasmatic, no gene assigned.
- Maltose [extracellular] <-> Maltose [periplasm]. Maltose diffusion extracellular to periplasm, no gene assigned.
- ATP [cytoplasm] + H2O [cytoplasm] + Maltose [periplasm] -> ADP [cytoplasm] + H+ [cytoplasm] + Maltose [cytoplasm] + phosphate [cytoplasm]. maltose transport via ABC system, periplasmatic (EC 3.6.3.19), no gene assigned.
- D-Mannose [extracellular] <-> D-Mannose [periplasm]. D-Mannose diffusion extracellular to periplasm, no gene assigned.
- ATP [cytoplasm] + H2O [cytoplasm] + D-Mannose [periplasm] -> ADP [cytoplasm] + H+ [cytoplasm] + D-Mannose [cytoplasm] + phosphate [cytoplasm]. mannose transport via ABC transporter, periplasmatic, no gene assigned.
- L-methionine [extracellular] <-> L-methionine [periplasm]. L-methionine diffusion extracellular to periplasm, no gene assigned.
- H+ [periplasm] + L-methionine [periplasm] <-> H+ [cytoplasm] + L-methionine [cytoplasm]. L-methionine reversible transport via proton symport, periplasmatic, no gene assigned.
- magnesium [extracellular] <-> magnesium [periplasm]. magnesium diffusion extracellular to periplasm, no gene assigned.
- ATP [cytoplasm] + H2O [cytoplasm] + magnesium [periplasm] -> ADP [cytoplasm] + H+ [cytoplasm] + magnesium [cytoplasm] + phosphate [cytoplasm]. magnesium transport via ABC system, periplasmatic, no gene assigned.
- Menaquinone 8 [cytoplasm] <-> Menaquinone 8 [periplasm]. Menaquinone Secretion/ Uptake (Menaquinone 8), periplasmatic, no gene assigned.
- Menaquinone 8 [extracellular] <-> Menaquinone 8 [periplasm]. Menaquinone 8 diffusion extracellular to periplasm, no gene assigned.
- Mn2+ [extracellular] <-> Mn2+ [periplasm]. Mn2+ diffusion extracellular to periplasm, no gene assigned.
- H+ [periplasm] + Mn2+ [periplasm] -> H+ [cytoplasm] + Mn2+ [cytoplasm]. manganese transport in via proton symport, periplasmatic, no gene assigned.
- Sodium [extracellular] <-> Sodium [periplasm]. Sodium diffusion extracellular to periplasm, no gene assigned.
- H+ [cytoplasm] + Nicotinate [cytoplasm] <-> H+ [periplasm] + Nicotinate [periplasm]. Nicotinic acid transport by proton symport reversible, periplasmatic, no gene assigned.
- Nicotinate [extracellular] <-> Nicotinate [periplasm]. Nicotinate diffusion extracellular to periplasm, no gene assigned.
- H+ [periplasm] + Sodium [cytoplasm] <-> H+ [cytoplasm] + Sodium [periplasm]. Sodium Proton Antiporter (H:Na Is 1:1), periplasmatic, no gene assigned.
- Ammonium [periplasm] <-> Ammonium [cytoplasm]. Transport of Ammonium ion, periplasmatic, no gene assigned.
- Ammonium [extracellular] <-> Ammonium [periplasm]. Ammonium diffusion extracellular to periplasm, no gene assigned.
- O2 [extracellular] <-> O2 [periplasm]. O2 diffusion extracellular to periplasm, no gene assigned.
- O2 [periplasm] <-> O2 [cytoplasm]. O2 Transport (Diffusion), periplasmatic, no gene assigned.
- octadecanoate (n-C18:0) [extracellular] <-> octadecanoate (n-C18:0) [periplasm]. octadecanoate (n-C18:0) diffusion extracellular to periplasm, no gene assigned.
- H+ [periplasm] + octadecanoate (n-C18:0) [periplasm] -> H+ [cytoplasm] + octadecanoate (n-C18:0) [cytoplasm]. Octadecanoate transport via proton symport, periplasmatic, no gene assigned.
- Lead [extracellular] <-> Lead [periplasm]. Lead diffusion extracellular to periplasm, no gene assigned.
- ATP [cytoplasm] + H2O [cytoplasm] + Lead [cytoplasm] -> ADP [cytoplasm] + H+ [cytoplasm] + Lead [periplasm] + phosphate [cytoplasm]. Lead (Pb+2) ABC transporter, periplasmatic, no gene assigned.
- Protoheme [extracellular] <-> Protoheme [periplasm]. Protoheme diffusion extracellular to periplasm, no gene assigned.
- ATP [cytoplasm] + H2O [cytoplasm] + Protoheme [periplasm] -> ADP [cytoplasm] + H+ [cytoplasm] + Protoheme [cytoplasm] + phosphate [cytoplasm]. Heme transport via ABC system, periplasmatic, no gene assigned.
- L-phenylalanine [extracellular] <-> L-phenylalanine [periplasm]. L-phenylalanine diffusion extracellular to periplasm, no gene assigned.
- H+ [periplasm] + L-phenylalanine [periplasm] <-> H+ [cytoplasm] + L-phenylalanine [cytoplasm]. L-phenylalanine reversible transport via proton symport, periplasmatic, no gene assigned.
- 3 Sodium [periplasm] + phosphate [periplasm] -> 3 Sodium [cytoplasm] + phosphate [cytoplasm]. PIt7ir, periplasmatic, no gene assigned.
- phosphate [extracellular] <-> phosphate [periplasm]. hydrogenphosphate diffusion extracellular to periplasm, no gene assigned.
- (R)-Pantothenate [extracellular] <-> (R)-Pantothenate [periplasm]. (R)-Pantothenate diffusion extracellular to periplasm, no gene assigned.
- ATP [cytoplasm] + H2O [cytoplasm] + (R)-Pantothenate [periplasm] -> ADP [cytoplasm] + H+ [cytoplasm] + phosphate [cytoplasm] + (R)-Pantothenate [cytoplasm]. Pantothenate transport via ECF transporter, periplasmatic, no gene assigned.
- L-proline [extracellular] <-> L-proline [periplasm]. L-proline diffusion extracellular to periplasm, no gene assigned.
- ATP [cytoplasm] + H2O [cytoplasm] + L-proline [periplasm] -> ADP [cytoplasm] + H+ [cytoplasm] + phosphate [cytoplasm] + L-proline [cytoplasm]. L-proline transport via ABC system, periplasmatic, no gene assigned.
- ATP [cytoplasm] + H2O [cytoplasm] + Ubiquinone-8 [periplasm] -> ADP [cytoplasm] + H+ [cytoplasm] + phosphate [cytoplasm] + Ubiquinone-8 [cytoplasm]. Ubiquinone-8 uptake via ABC transporter, periplasmatic, no gene assigned.
- Ubiquinone-8 [extracellular] <-> Ubiquinone-8 [periplasm]. Ubiquinone-8 diffusion extracellular to periplasm, no gene assigned.
- Siroheme [extracellular] <-> Siroheme [periplasm]. Siroheme diffusion extracellular to periplasm, no gene assigned.
- ATP [cytoplasm] + H2O [cytoplasm] + Siroheme [periplasm] -> ADP [cytoplasm] + H+ [cytoplasm] + phosphate [cytoplasm] + Siroheme [cytoplasm]. Siroheme transport via ABC system, periplasmatic, no gene assigned.
- sulfate [extracellular] <-> sulfate [periplasm]. sulfate diffusion extracellular to periplasm, no gene assigned.
- H+ [periplasm] + sulfate [periplasm] <-> H+ [cytoplasm] + sulfate [cytoplasm]. sulfate transport in via proton symport, periplasmatic, no gene assigned.
- Spermidine [extracellular] <-> Spermidine [periplasm]. Spermidine diffusion extracellular to periplasm, no gene assigned.
- ATP [cytoplasm] + H2O [cytoplasm] + Spermidine [periplasm] -> ADP [cytoplasm] + H+ [cytoplasm] + phosphate [cytoplasm] + Spermidine [cytoplasm]. spermidine transport via ABC system, periplasmatic (EC 3.6.3.31), no gene assigned.
- Succinate [extracellular] <-> Succinate [periplasm]. Succinate diffusion extracellular to periplasm, no gene assigned.
- H+ [periplasm] + Succinate [periplasm] <-> H+ [cytoplasm] + Succinate [cytoplasm]. succinate transport via proton symport, periplasmatic, no gene assigned.
- Thiamin [extracellular] <-> Thiamin [periplasm]. Thiamin diffusion extracellular to periplasm, no gene assigned.
- ATP [cytoplasm] + H2O [cytoplasm] + Thiamin [periplasm] -> ADP [cytoplasm] + H+ [cytoplasm] + phosphate [cytoplasm] + Thiamin [cytoplasm]. thiamine transport via ABC system, periplasmatic, no gene assigned.
- L-threonine [extracellular] <-> L-threonine [periplasm]. L-threonine diffusion extracellular to periplasm, no gene assigned.
- H+ [periplasm] + L-threonine [periplasm] <-> H+ [cytoplasm] + L-threonine [cytoplasm]. L-threonine reversible transport via proton symport, periplasmatic, no gene assigned.
- Thymidine [extracellular] <-> Thymidine [periplasm]. Thymidine diffusion extracellular to periplasm, no gene assigned.
- H+ [periplasm] + Thymidine [periplasm] <-> H+ [cytoplasm] + Thymidine [cytoplasm]. Thymidine Transport in via Proton Symport Reversible, periplasmatic, no gene assigned.
- L-tryptophan [extracellular] <-> L-tryptophan [periplasm]. L-tryptophan diffusion extracellular to periplasm, no gene assigned.
- H+ [periplasm] + L-tryptophan [periplasm] <-> H+ [cytoplasm] + L-tryptophan [cytoplasm]. L-tryptophan reversible transport via proton symport, periplasmatic, no gene assigned.
- tetradecanoate (n-C14:0) [extracellular] <-> tetradecanoate (n-C14:0) [periplasm]. tetradecanoate (n-C14:0) diffusion extracellular to periplasm, no gene assigned.
- H+ [periplasm] + tetradecanoate (n-C14:0) [periplasm] -> H+ [cytoplasm] + tetradecanoate (n-C14:0) [cytoplasm]. Tetradecanoate transport via proton symport, periplasmatic, no gene assigned.
- Tyr-194 of apo-glycogenin protein (primer for glycogen synthesis) [extracellular] <-> Tyr-194 of apo-glycogenin protein (primer for glycogen synthesis) [periplasm]. Tyr-194 of apo-glycogenin protein (primer for glycogen synthesis) diffusion extracellular to periplasm, no gene assigned.
- uracil [extracellular] <-> uracil [periplasm]. uracil diffusion extracellular to periplasm, no gene assigned.
- H+ [periplasm] + uracil [periplasm] -> H+ [cytoplasm] + uracil [cytoplasm]. uracil transport in via proton symport, periplasmatic, no gene assigned.
- Uridine [extracellular] <-> Uridine [periplasm]. Uridine diffusion extracellular to periplasm, no gene assigned.
- H+ [periplasm] + Uridine [periplasm] <-> H+ [cytoplasm] + Uridine [cytoplasm]. Uridine Transport in via Proton Symport Reversible, periplasmatic, no gene assigned.
- L-valine [extracellular] <-> L-valine [periplasm]. L-valine diffusion extracellular to periplasm, no gene assigned.
- ATP [cytoplasm] + H2O [cytoplasm] + L-valine [periplasm] -> ADP [cytoplasm] + H+ [cytoplasm] + phosphate [cytoplasm] + L-valine [cytoplasm]. L-valine transport via ABC system, periplasmatic, no gene assigned.
- Xanthine [extracellular] <-> Xanthine [periplasm]. Xanthine diffusion extracellular to periplasm, no gene assigned.
- H+ [periplasm] + Xanthine [periplasm] -> H+ [cytoplasm] + Xanthine [cytoplasm]. xanthine transport in via proton symport, periplasmatic, no gene assigned.
- Zinc [extracellular] <-> Zinc [periplasm]. Zinc diffusion extracellular to periplasm, no gene assigned.
- ATP [cytoplasm] + H2O [cytoplasm] + Zinc [periplasm] -> ADP [cytoplasm] + H+ [cytoplasm] + phosphate [cytoplasm] + Zinc [cytoplasm]. zinc transport via ABC system, periplasmatic (EC 3.6.3.5), no gene assigned.